Target: Pter
Organism: Rattus norvegicus (translated from human by orthology)
Evidence: text mining, prediction, high-throughput screens or automatic expansion of pathway diagrams; not curated as such by hand
Identifier: A0A8I5ZP46

Text-mined or predicted regulation:
- Transcription factors without a cited paper, each regulates transcription of Pter: E2f4, Egr1, Ets1, Fos, Gata3, Tfap2c [PAZAR, DoRothEA confidence D]; Elk1 [ReMap, DoRothEA confidence D]